Regulon: ORGLA04G0177200 targets (part 3 of 15)
Species: Oryza glaberrima
Database: PlantRegMap

Genes with the motif in their promoter, continued:
EPlOGLG00000023768, EPlOGLG00000023769, EPlOGLG00000023770, EPlOGLG00000023772, EPlOGLG00000023779, EPlOGLG00000023780, EPlOGLG00000023785, EPlOGLG00000023790, EPlOGLG00000023793, EPlOGLG00000023799, EPlOGLG00000023802, EPlOGLG00000023812, EPlOGLG00000023814, EPlOGLG00000023844, EPlOGLG00000023853, EPlOGLG00000023861, EPlOGLG00000023895, EPlOGLG00000023897, EPlOGLG00000023899, EPlOGLG00000023903, EPlOGLG00000023907, EPlOGLG00000023916, EPlOGLG00000023920, EPlOGLG00000023925, EPlOGLG00000023927,
EPlOGLG00000023931, EPlOGLG00000023936, EPlOGLG00000023937, EPlOGLG00000023940, EPlOGLG00000023942, EPlOGLG00000023947, EPlOGLG00000023950, EPlOGLG00000023957, EPlOGLG00000023959, EPlOGLG00000023966, EPlOGLG00000023967, EPlOGLG00000023970, EPlOGLG00000023971, EPlOGLG00000023975, EPlOGLG00000023983, EPlOGLG00000023988, EPlOGLG00000023990, EPlOGLG00000023992, EPlOGLG00000023995, EPlOGLG00000024001, EPlOGLG00000024003, EPlOGLG00000024006, EPlOGLG00000024007, EPlOGLG00000024009, EPlOGLG00000024010,
EPlOGLG00000024012, EPlOGLG00000024019, EPlOGLG00000024020, EPlOGLG00000024038, EPlOGLG00000024046, EPlOGLG00000024067, EPlOGLG00000024071, EPlOGLG00000024089, EPlOGLG00000024091, EPlOGLG00000024139, EPlOGLG00000024140, EPlOGLG00000024163, EPlOGLG00000024164, EPlOGLG00000024171, EPlOGLG00000024177, EPlOGLG00000024179, EPlOGLG00000024200, EPlOGLG00000024201, EPlOGLG00000024208, EPlOGLG00000024230, EPlOGLG00000024253, EPlOGLG00000024261, EPlOGLG00000024264, EPlOGLG00000024266, EPlOGLG00000024275,
EPlOGLG00000024277, EPlOGLG00000024283, EPlOGLG00000024288, EPlOGLG00000024290, EPlOGLG00000024306, EPlOGLG00000024307, EPlOGLG00000024308, EPlOGLG00000024318, EPlOGLG00000024319, EPlOGLG00000024320, EPlOGLG00000024329, EPlOGLG00000024348, EPlOGLG00000024349, EPlOGLG00000024355, EPlOGLG00000024358, EPlOGLG00000024365, EPlOGLG00000024395, EPlOGLG00000024413, EPlOGLG00000024414, EPlOGLG00000024416, EPlOGLG00000024417, EPlOGLG00000024418, EPlOGLG00000024419, EPlOGLG00000024421, EPlOGLG00000024432,
EPlOGLG00000024435, EPlOGLG00000024440, EPlOGLG00000024443, EPlOGLG00000024445, EPlOGLG00000024447, EPlOGLG00000024455, EPlOGLG00000024461, EPlOGLG00000024462, EPlOGLG00000024466, EPlOGLG00000024468, EPlOGLG00000024476, EPlOGLG00000024481, EPlOGLG00000024496, EPlOGLG00000024501, EPlOGLG00000024503, EPlOGLG00000024506, EPlOGLG00000024507, EPlOGLG00000024513, EPlOGLG00000024514, EPlOGLG00000024515, EPlOGLG00000024518, EPlOGLG00000024526, EPlOGLG00000024527, EPlOGLG00000024529, EPlOGLG00000024533,
EPlOGLG00000024535, EPlOGLG00000024544, EPlOGLG00000024552, EPlOGLG00000024557, EPlOGLG00000024559, EPlOGLG00000024565, EPlOGLG00000024568, EPlOGLG00000024571, EPlOGLG00000024572, EPlOGLG00000024576, EPlOGLG00000024583, EPlOGLG00000024588, EPlOGLG00000024589, EPlOGLG00000024591, EPlOGLG00000024596, EPlOGLG00000024601, EPlOGLG00000024607, EPlOGLG00000024609, EPlOGLG00000024614, EPlOGLG00000024616, EPlOGLG00000024618, EPlOGLG00000024619, EPlOGLG00000024620, EPlOGLG00000024626, EPlOGLG00000024654,
EPlOGLG00000024701, EPlOGLG00000024705, EPlOGLG00000024723, EPlOGLG00000024755, EPlOGLG00000024767, EPlOGLG00000024773, EPlOGLG00000024778, EPlOGLG00000024801, EPlOGLG00000024840, EPlOGLG00000024847, EPlOGLG00000024858, EPlOGLG00000024866, EPlOGLG00000024872, EPlOGLG00000024873, EPlOGLG00000024874, EPlOGLG00000024917, EPlOGLG00000024921, EPlOGLG00000024947, EPlOGLG00000024950, EPlOGLG00000024952, EPlOGLG00000024954, EPlOGLG00000024955, EPlOGLG00000024961, EPlOGLG00000024980, EPlOGLG00000024982,
EPlOGLG00000024984, EPlOGLG00000024986, EPlOGLG00000025010, EPlOGLG00000025014, EPlOGLG00000025015, EPlOGLG00000025021, EPlOGLG00000025023, EPlOGLG00000025038, EPlOGLG00000025041, EPlOGLG00000025059, EPlOGLG00000025070, EPlOGLG00000025079, EPlOGLG00000025084, EPlOGLG00000025094, EPlOGLG00000025098, EPlOGLG00000025111, EPlOGLG00000025119, EPlOGLG00000025136, EPlOGLG00000025143, EPlOGLG00000025152, EPlOGLG00000025159, EPlOGLG00000025167, EPlOGLG00000025174, EPlOGLG00000025189, EPlOGLG00000025193,
EPlOGLG00000025205, EPlOGLG00000025208, EPlOGLG00000025209, EPlOGLG00000025215, EPlOGLG00000025219, EPlOGLG00000025248, EPlOGLG00000025255, EPlOGLG00000025256, EPlOGLG00000025262, EPlOGLG00000025266, EPlOGLG00000025267, EPlOGLG00000025270, EPlOGLG00000025271, EPlOGLG00000025272, EPlOGLG00000025273, EPlOGLG00000025274, EPlOGLG00000025275, EPlOGLG00000025276, EPlOGLG00000025278, EPlOGLG00000025279, EPlOGLG00000025306, EPlOGLG00000025316, EPlOGLG00000025323, EPlOGLG00000025328, EPlOGLG00000025336,
EPlOGLG00000025338, EPlOGLG00000025340, EPlOGLG00000025348, EPlOGLG00000025365, EPlOGLG00000025366, EPlOGLG00000025367, EPlOGLG00000025368, EPlOGLG00000025371, EPlOGLG00000025372, EPlOGLG00000025373, EPlOGLG00000025374, EPlOGLG00000025376, EPlOGLG00000025379, EPlOGLG00000025381, EPlOGLG00000025383, EPlOGLG00000025386, EPlOGLG00000025388, EPlOGLG00000025392, EPlOGLG00000025401, EPlOGLG00000025402, EPlOGLG00000025405, EPlOGLG00000025410, EPlOGLG00000025415, EPlOGLG00000025417, EPlOGLG00000025421,
EPlOGLG00000025425, EPlOGLG00000025427, EPlOGLG00000025428, EPlOGLG00000025429, EPlOGLG00000025430, EPlOGLG00000025431, EPlOGLG00000025432, EPlOGLG00000025435, EPlOGLG00000025440, EPlOGLG00000025441, EPlOGLG00000025442, EPlOGLG00000025443, EPlOGLG00000025446, EPlOGLG00000025447, EPlOGLG00000025449, EPlOGLG00000025451, EPlOGLG00000025452, EPlOGLG00000025454, EPlOGLG00000025457, EPlOGLG00000025464, EPlOGLG00000025465, EPlOGLG00000025466, EPlOGLG00000025467, EPlOGLG00000025468, EPlOGLG00000025469,
EPlOGLG00000025471, EPlOGLG00000025473, EPlOGLG00000025475, EPlOGLG00000025477, EPlOGLG00000025480, EPlOGLG00000025481, EPlOGLG00000025482, EPlOGLG00000025486, EPlOGLG00000025487, EPlOGLG00000025488, EPlOGLG00000025491, EPlOGLG00000025492, EPlOGLG00000025495, EPlOGLG00000025502, EPlOGLG00000025513, EPlOGLG00000025519, EPlOGLG00000025525, EPlOGLG00000025527, EPlOGLG00000025535, EPlOGLG00000025568, EPlOGLG00000025571, EPlOGLG00000025572, EPlOGLG00000025575, EPlOGLG00000025586, EPlOGLG00000025588,
EPlOGLG00000025597, EPlOGLG00000025598, EPlOGLG00000025601, EPlOGLG00000025602, EPlOGLG00000025604, EPlOGLG00000025620, EPlOGLG00000025632, EPlOGLG00000025640, EPlOGLG00000025666, EPlOGLG00000025667, EPlOGLG00000025704, EPlOGLG00000025716, EPlOGLG00000025720, EPlOGLG00000025721, EPlOGLG00000025739, EPlOGLG00000025741, EPlOGLG00000025755, EPlOGLG00000025760, EPlOGLG00000025762, EPlOGLG00000025764, EPlOGLG00000025781, EPlOGLG00000025791, EPlOGLG00000025794, EPlOGLG00000025860, EPlOGLG00000025867,
EPlOGLG00000025872, EPlOGLG00000025874, EPlOGLG00000025875, EPlOGLG00000025887, EPlOGLG00000025891, EPlOGLG00000025899, EPlOGLG00000025930, EPlOGLG00000025932, EPlOGLG00000025936, EPlOGLG00000025939, EPlOGLG00000025942, EPlOGLG00000025946, EPlOGLG00000025948, EPlOGLG00000025951, EPlOGLG00000025954, EPlOGLG00000025974, EPlOGLG00000025976, EPlOGLG00000025977, EPlOGLG00000025984, EPlOGLG00000025986, EPlOGLG00000025988, EPlOGLG00000025990, EPlOGLG00000025994, EPlOGLG00000025995, EPlOGLG00000025997,
EPlOGLG00000026009, EPlOGLG00000026013, EPlOGLG00000026022, EPlOGLG00000026043, EPlOGLG00000026066, EPlOGLG00000026068, EPlOGLG00000026070, EPlOGLG00000026077, EPlOGLG00000026082, EPlOGLG00000026096, EPlOGLG00000026103, EPlOGLG00000026110, EPlOGLG00000026111, EPlOGLG00000026113, EPlOGLG00000026115, EPlOGLG00000026154, EPlOGLG00000026165, EPlOGLG00000026194, EPlOGLG00000026200, EPlOGLG00000026241, EPlOGLG00000026259, EPlOGLG00000026268, EPlOGLG00000026269, EPlOGLG00000026300, EPlOGLG00000026305,
EPlOGLG00000026307, EPlOGLG00000026308, EPlOGLG00000026311, EPlOGLG00000026316, EPlOGLG00000026318, EPlOGLG00000026319, EPlOGLG00000026328, EPlOGLG00000026332, EPlOGLG00000026342, EPlOGLG00000026345, EPlOGLG00000026349, EPlOGLG00000026350, EPlOGLG00000026367, EPlOGLG00000026373, EPlOGLG00000026374, EPlOGLG00000026440, EPlOGLG00000026454, EPlOGLG00000026488, EPlOGLG00000026500, EPlOGLG00000026502, EPlOGLG00000026503, EPlOGLG00000026508, EPlOGLG00000026521, EPlOGLG00000026533, EPlOGLG00000026540,
EPlOGLG00000026544, EPlOGLG00000026591, EPlOGLG00000026614, EPlOGLG00000026643, EPlOGLG00000026667, EPlOGLG00000026668, EPlOGLG00000026680, EPlOGLG00000026681, EPlOGLG00000026689, EPlOGLG00000026692, EPlOGLG00000026694, EPlOGLG00000026704, EPlOGLG00000026716, EPlOGLG00000026718, EPlOGLG00000026738, EPlOGLG00000026739, EPlOGLG00000026742, EPlOGLG00000026745, EPlOGLG00000026785, EPlOGLG00000026801, EPlOGLG00000026806, EPlOGLG00000026814, EPlOGLG00000026818, EPlOGLG00000026819, EPlOGLG00000026821,
EPlOGLG00000026840, EPlOGLG00000026896, EPlOGLG00000026909, EPlOGLG00000026929, EPlOGLG00000026935, EPlOGLG00000026936, EPlOGLG00000026937, EPlOGLG00000026938, EPlOGLG00000026943, EPlOGLG00000026948, EPlOGLG00000026952, EPlOGLG00000026961, EPlOGLG00000026965, EPlOGLG00000026967, EPlOGLG00000026969, EPlOGLG00000026971, EPlOGLG00000026972, EPlOGLG00000026975, EPlOGLG00000026976, EPlOGLG00000026986, EPlOGLG00000026989, EPlOGLG00000027003, EPlOGLG00000027006, EPlOGLG00000027012, EPlOGLG00000027017,
EPlOGLG00000027022, EPlOGLG00000027024, EPlOGLG00000027025, EPlOGLG00000027027, EPlOGLG00000027042, EPlOGLG00000027043, EPlOGLG00000027045, EPlOGLG00000027046, EPlOGLG00000027047, EPlOGLG00000027049, EPlOGLG00000027050, EPlOGLG00000027051, EPlOGLG00000027052, EPlOGLG00000027053, EPlOGLG00000027054, EPlOGLG00000027055, EPlOGLG00000027057, EPlOGLG00000027059, EPlOGLG00000027060, EPlOGLG00000027062, EPlOGLG00000027063, EPlOGLG00000027064, EPlOGLG00000027065, EPlOGLG00000027067, EPlOGLG00000027068,
EPlOGLG00000027069, EPlOGLG00000027070, EPlOGLG00000027071, EPlOGLG00000027073, EPlOGLG00000027074, EPlOGLG00000027075, EPlOGLG00000027076, EPlOGLG00000027078, EPlOGLG00000027080, EPlOGLG00000027082, EPlOGLG00000027091, EPlOGLG00000027094, EPlOGLG00000027103, EPlOGLG00000027109, EPlOGLG00000027134, EPlOGLG00000027140, EPlOGLG00000027147, EPlOGLG00000027150, EPlOGLG00000027166, EPlOGLG00000027174, EPlOGLG00000027183, EPlOGLG00000027184, EPlOGLG00000027186, EPlOGLG00000027219, EPlOGLG00000027220,
EPlOGLG00000027221, EPlOGLG00000027266, EPlOGLG00000027274, EPlOGLG00000027288, EPlOGLG00000027302, EPlOGLG00000027315, EPlOGLG00000027332, EPlOGLG00000027338, EPlOGLG00000027358, EPlOGLG00000027360, EPlOGLG00000027372, EPlOGLG00000027375, EPlOGLG00000027394, EPlOGLG00000027441, EPlOGLG00000027471, EPlOGLG00000027480, EPlOGLG00000027494, EPlOGLG00000027515, EPlOGLG00000027545, EPlOGLG00000027548, EPlOGLG00000027600, EPlOGLG00000027617, EPlOGLG00000027634, EPlOGLG00000027637, EPlOGLG00000027701,
EPlOGLG00000027714, EPlOGLG00000027732, EPlOGLG00000027751, EPlOGLG00000027752, EPlOGLG00000027755, EPlOGLG00000027770, EPlOGLG00000027780, EPlOGLG00000027781, EPlOGLG00000027819, EPlOGLG00000027858, EPlOGLG00000027875, EPlOGLG00000027884, EPlOGLG00000027885, EPlOGLG00000027891, EPlOGLG00000027915, EPlOGLG00000027929, EPlOGLG00000027932, EPlOGLG00000027937, EPlOGLG00000027946, EPlOGLG00000027954, EPlOGLG00000027977, EPlOGLG00000027979, EPlOGLG00000027988, EPlOGLG00000028002, EPlOGLG00000028013,
EPlOGLG00000028022, EPlOGLG00000028051, EPlOGLG00000028076, EPlOGLG00000028090, EPlOGLG00000028101, EPlOGLG00000028111, EPlOGLG00000028119, EPlOGLG00000028124, EPlOGLG00000028148, EPlOGLG00000028176, EPlOGLG00000028177, EPlOGLG00000028180, EPlOGLG00000028185, EPlOGLG00000028219, EPlOGLG00000028228, EPlOGLG00000028271, EPlOGLG00000028276, EPlOGLG00000028285, EPlOGLG00000028295, EPlOGLG00000028322, EPlOGLG00000028334, EPlOGLG00000028341, EPlOGLG00000028351, EPlOGLG00000028355, EPlOGLG00000028370,
EPlOGLG00000028374, EPlOGLG00000028377, EPlOGLG00000028399, EPlOGLG00000028409, EPlOGLG00000028415, EPlOGLG00000028423, EPlOGLG00000028439, EPlOGLG00000028442, EPlOGLG00000028446, EPlOGLG00000028470, EPlOGLG00000028475, EPlOGLG00000028482, EPlOGLG00000028502, EPlOGLG00000028503, EPlOGLG00000028552, EPlOGLG00000028566, EPlOGLG00000028581, EPlOGLG00000028607, EPlOGLG00000028608, EPlOGLG00000028624, EPlOGLG00000028630, EPlOGLG00000028637, EPlOGLG00000028641, EPlOGLG00000028642, EPlOGLG00000028644,
EPlOGLG00000028645, EPlOGLG00000028646, EPlOGLG00000028647, EPlOGLG00000028650, EPlOGLG00000028652, EPlOGLG00000028653, EPlOGLG00000028655, EPlOGLG00000028656, EPlOGLG00000028678, EPlOGLG00000028684, EPlOGLG00000028694, EPlOGLG00000028722, EPlOGLG00000028729, EPlOGLG00000028733, EPlOGLG00000028736, EPlOGLG00000028740, EPlOGLG00000028767, EPlOGLG00000028797, EPlOGLG00000028801, EPlOGLG00000028803, EPlOGLG00000028836, EPlOGLG00000028843, EPlOGLG00000028847, EPlOGLG00000028851, EPlOGLG00000028856,
EPlOGLG00000028873, EPlOGLG00000028889, EPlOGLG00000028891, EPlOGLG00000028898, EPlOGLG00000028905, EPlOGLG00000028909, EPlOGLG00000028921, EPlOGLG00000028929, EPlOGLG00000028953, EPlOGLG00000028967, EPlOGLG00000028971, EPlOGLG00000028979, EPlOGLG00000028987, EPlOGLG00000028989, EPlOGLG00000029031, EPlOGLG00000029087, EPlOGLG00000029130, EPlOGLG00000029179, EPlOGLG00000029188, EPlOGLG00000029193, EPlOGLG00000029202, EPlOGLG00000029206, EPlOGLG00000029217, EPlOGLG00000029221, EPlOGLG00000029225,
EPlOGLG00000029227, EPlOGLG00000029267, EPlOGLG00000029276, EPlOGLG00000029286, EPlOGLG00000029293, EPlOGLG00000029297, EPlOGLG00000029327, EPlOGLG00000029333, EPlOGLG00000029335, EPlOGLG00000029336, EPlOGLG00000029337, EPlOGLG00000029343, EPlOGLG00000029386, EPlOGLG00000029387, EPlOGLG00000029389, EPlOGLG00000029391, EPlOGLG00000029392, EPlOGLG00000029400, EPlOGLG00000029416, EPlOGLG00000029418, EPlOGLG00000029419, EPlOGLG00000029423, EPlOGLG00000029424, EPlOGLG00000029425, EPlOGLG00000029426,
EPlOGLG00000029427, EPlOGLG00000029428, EPlOGLG00000029429, EPlOGLG00000029430, EPlOGLG00000029432, EPlOGLG00000029435, EPlOGLG00000029438, EPlOGLG00000029441, EPlOGLG00000029446, EPlOGLG00000029447, EPlOGLG00000029450, EPlOGLG00000029451, EPlOGLG00000029452, EPlOGLG00000029460, EPlOGLG00000029461, EPlOGLG00000029464, EPlOGLG00000029465, EPlOGLG00000029475, EPlOGLG00000029488, EPlOGLG00000029503, EPlOGLG00000029511, EPlOGLG00000029513, EPlOGLG00000029517, EPlOGLG00000029539, EPlOGLG00000029541,
EPlOGLG00000029544, EPlOGLG00000029550, EPlOGLG00000029551, EPlOGLG00000029553, EPlOGLG00000029556, EPlOGLG00000029566, EPlOGLG00000029567, EPlOGLG00000029570, EPlOGLG00000029572, EPlOGLG00000029579, EPlOGLG00000029580, EPlOGLG00000029582, EPlOGLG00000029588, EPlOGLG00000029591, EPlOGLG00000029616, EPlOGLG00000029620, EPlOGLG00000029622, EPlOGLG00000029623, EPlOGLG00000029624, EPlOGLG00000029632, EPlOGLG00000029633, EPlOGLG00000029641, EPlOGLG00000029648, EPlOGLG00000029652, EPlOGLG00000029673,
EPlOGLG00000029675, EPlOGLG00000029681, EPlOGLG00000029699, EPlOGLG00000029700, EPlOGLG00000029701, EPlOGLG00000029704, EPlOGLG00000029730, EPlOGLG00000029732, EPlOGLG00000029740, EPlOGLG00000029750, EPlOGLG00000029753, EPlOGLG00000029757, EPlOGLG00000029759, EPlOGLG00000029760, EPlOGLG00000029762, EPlOGLG00000029763, EPlOGLG00000029764, EPlOGLG00000029767, EPlOGLG00000029769, EPlOGLG00000029771, EPlOGLG00000029774, EPlOGLG00000029778, EPlOGLG00000029784, EPlOGLG00000029786, EPlOGLG00000029800,
EPlOGLG00000029801, EPlOGLG00000029812, EPlOGLG00000029813, EPlOGLG00000029814, EPlOGLG00000029816, EPlOGLG00000029825, EPlOGLG00000029832, EPlOGLG00000029836, EPlOGLG00000029839, EPlOGLG00000029843, EPlOGLG00000029856, EPlOGLG00000029857, EPlOGLG00000029866, EPlOGLG00000029876, EPlOGLG00000029895, EPlOGLG00000029909, EPlOGLG00000029911, EPlOGLG00000029912, EPlOGLG00000029913, EPlOGLG00000029915, EPlOGLG00000029919, EPlOGLG00000029923, EPlOGLG00000029926, EPlOGLG00000029933, EPlOGLG00000029935,
EPlOGLG00000029939, EPlOGLG00000029940, EPlOGLG00000029960, EPlOGLG00000029961, EPlOGLG00000029974, EPlOGLG00000029978, EPlOGLG00000029979, EPlOGLG00000029982, EPlOGLG00000029987, EPlOGLG00000030019, EPlOGLG00000030028, EPlOGLG00000030039, EPlOGLG00000030042, EPlOGLG00000030050, EPlOGLG00000030051, EPlOGLG00000030054, EPlOGLG00000030055, EPlOGLG00000030062, EPlOGLG00000030083, EPlOGLG00000030084, EPlOGLG00000030085, EPlOGLG00000030087, EPlOGLG00000030099, EPlOGLG00000030105, EPlOGLG00000030119,
EPlOGLG00000030120, EPlOGLG00000030143, EPlOGLG00000030152, EPlOGLG00000030153, EPlOGLG00000030162, EPlOGLG00000030176, EPlOGLG00000030180, EPlOGLG00000030185, EPlOGLG00000030186, EPlOGLG00000030194, EPlOGLG00000030195, EPlOGLG00000030203, EPlOGLG00000030204, EPlOGLG00000030215, EPlOGLG00000030223, EPlOGLG00000030231, EPlOGLG00000030232, EPlOGLG00000030234, EPlOGLG00000030236, EPlOGLG00000030238, EPlOGLG00000030249, EPlOGLG00000030250, EPlOGLG00000030280, EPlOGLG00000030291, EPlOGLG00000030303,
EPlOGLG00000030311, EPlOGLG00000030333, EPlOGLG00000030339, EPlOGLG00000030375, EPlOGLG00000030381, EPlOGLG00000030388, EPlOGLG00000030391, EPlOGLG00000030411, EPlOGLG00000030419, EPlOGLG00000030427, EPlOGLG00000030429, EPlOGLG00000030430, EPlOGLG00000030440, EPlOGLG00000030441, EPlOGLG00000030443, EPlOGLG00000030444, EPlOGLG00000030445, EPlOGLG00000030452, EPlOGLG00000030453, EPlOGLG00000030454, EPlOGLG00000030456, EPlOGLG00000030473, EPlOGLG00000030475, EPlOGLG00000030478, EPlOGLG00000030495,
EPlOGLG00000030511, EPlOGLG00000030518, EPlOGLG00000030522, EPlOGLG00000030524, EPlOGLG00000030527, EPlOGLG00000030528, EPlOGLG00000030532, EPlOGLG00000030540, EPlOGLG00000030545, EPlOGLG00000030584, EPlOGLG00000030586, EPlOGLG00000030614, EPlOGLG00000030620, EPlOGLG00000030622, EPlOGLG00000030625, EPlOGLG00000030629, EPlOGLG00000030637, EPlOGLG00000030651, EPlOGLG00000030677, EPlOGLG00000030722, EPlOGLG00000030723, EPlOGLG00000030724, EPlOGLG00000030729, EPlOGLG00000030747, EPlOGLG00000030750,
EPlOGLG00000030770, EPlOGLG00000030788, EPlOGLG00000030791, EPlOGLG00000030799, EPlOGLG00000030806, EPlOGLG00000030808, EPlOGLG00000030818, EPlOGLG00000030819, EPlOGLG00000030823, EPlOGLG00000030834, EPlOGLG00000030843, EPlOGLG00000030857, EPlOGLG00000030895, EPlOGLG00000030909, EPlOGLG00000030945, EPlOGLG00000030956, EPlOGLG00000030981, EPlOGLG00000030994, EPlOGLG00000030995, EPlOGLG00000031021, EPlOGLG00000031029, EPlOGLG00000031033, EPlOGLG00000031049, EPlOGLG00000031053, EPlOGLG00000031062,
EPlOGLG00000031077, EPlOGLG00000031079, EPlOGLG00000031104, EPlOGLG00000031125, EPlOGLG00000031135, EPlOGLG00000031138, EPlOGLG00000031141, EPlOGLG00000031150, EPlOGLG00000031186, EPlOGLG00000031225, EPlOGLG00000031229, EPlOGLG00000031233, EPlOGLG00000031237, EPlOGLG00000031275, EPlOGLG00000031310, EPlOGLG00000031332, EPlOGLG00000031339, EPlOGLG00000031342, EPlOGLG00000031343, EPlOGLG00000031345, EPlOGLG00000031346, EPlOGLG00000031350, EPlOGLG00000031357, EPlOGLG00000031361, EPlOGLG00000031370,
EPlOGLG00000031371, EPlOGLG00000031378, EPlOGLG00000031381, EPlOGLG00000031386, EPlOGLG00000031387, EPlOGLG00000031390, EPlOGLG00000031391, EPlOGLG00000031392, EPlOGLG00000031396, EPlOGLG00000031397, EPlOGLG00000031399, EPlOGLG00000031402, EPlOGLG00000031404, EPlOGLG00000031408, EPlOGLG00000031411, EPlOGLG00000031412, EPlOGLG00000031414, EPlOGLG00000031416, EPlOGLG00000031419, EPlOGLG00000031424, EPlOGLG00000031428, EPlOGLG00000031430, EPlOGLG00000031431, EPlOGLG00000031443, EPlOGLG00000031447,
EPlOGLG00000031449, EPlOGLG00000031450, EPlOGLG00000031452, EPlOGLG00000031454, EPlOGLG00000031455, EPlOGLG00000031460, EPlOGLG00000031465, EPlOGLG00000031467, EPlOGLG00000031471, EPlOGLG00000031474, EPlOGLG00000031476, EPlOGLG00000031481, EPlOGLG00000031482, EPlOGLG00000031484, EPlOGLG00000031486, EPlOGLG00000031495, EPlOGLG00000031506, EPlOGLG00000031507, EPlOGLG00000031512, EPlOGLG00000031519, EPlOGLG00000031522, EPlOGLG00000031525, EPlOGLG00000031528, EPlOGLG00000031533, EPlOGLG00000031546,
EPlOGLG00000031547, EPlOGLG00000031549, EPlOGLG00000031551, EPlOGLG00000031553, EPlOGLG00000031564, EPlOGLG00000031569, EPlOGLG00000031572, EPlOGLG00000031574, EPlOGLG00000031580, EPlOGLG00000031582, EPlOGLG00000031583, EPlOGLG00000031586, EPlOGLG00000031587, EPlOGLG00000031590, EPlOGLG00000031610, EPlOGLG00000031630, EPlOGLG00000031641, EPlOGLG00000031653, EPlOGLG00000031662, EPlOGLG00000031669, EPlOGLG00000031673, EPlOGLG00000031676, EPlOGLG00000031678, EPlOGLG00000031679, EPlOGLG00000031682,
EPlOGLG00000031684, EPlOGLG00000031687, EPlOGLG00000031688, EPlOGLG00000031692, EPlOGLG00000031693, EPlOGLG00000031696, EPlOGLG00000031703, EPlOGLG00000031704, EPlOGLG00000031706, EPlOGLG00000031709, EPlOGLG00000031711, EPlOGLG00000031713, EPlOGLG00000031715, EPlOGLG00000031716, EPlOGLG00000031723, EPlOGLG00000031725, EPlOGLG00000031728, EPlOGLG00000031733, EPlOGLG00000031736, EPlOGLG00000031741, EPlOGLG00000031742, EPlOGLG00000031743, EPlOGLG00000031752, EPlOGLG00000031753, EPlOGLG00000031770,
EPlOGLG00000031773, EPlOGLG00000031774, EPlOGLG00000031775, EPlOGLG00000031776, EPlOGLG00000031778, EPlOGLG00000031780, EPlOGLG00000031793, EPlOGLG00000031799, EPlOGLG00000031802, EPlOGLG00000031809, EPlOGLG00000031812, EPlOGLG00000031818, EPlOGLG00000031819, EPlOGLG00000031831, EPlOGLG00000031835, EPlOGLG00000031836, EPlOGLG00000031837, EPlOGLG00000031839, EPlOGLG00000031840, EPlOGLG00000031841, EPlOGLG00000031843, EPlOGLG00000031844, EPlOGLG00000031845, EPlOGLG00000031848, EPlOGLG00000031849,
EPlOGLG00000031850, EPlOGLG00000031852, EPlOGLG00000031890, EPlOGLG00000031913, EPlOGLG00000031914, EPlOGLG00000031915, EPlOGLG00000031922, EPlOGLG00000031948, EPlOGLG00000031961, EPlOGLG00000031987, EPlOGLG00000032032, EPlOGLG00000032049, EPlOGLG00000032056, EPlOGLG00000032060, EPlOGLG00000032081, EPlOGLG00000032093, EPlOGLG00000032105, EPlOGLG00000032121, EPlOGLG00000032152, EPlOGLG00000032154, EPlOGLG00000032155, EPlOGLG00000032156, EPlOGLG00000032161, EPlOGLG00000032166, EPlOGLG00000032167,
EPlOGLG00000032170, EPlOGLG00000032173, EPlOGLG00000032180, EPlOGLG00000032182, EPlOGLG00000032185, EPlOGLG00000032197, EPlOGLG00000032199, EPlOGLG00000032201, EPlOGLG00000032202, EPlOGLG00000032203, EPlOGLG00000032205, EPlOGLG00000032206, EPlOGLG00000032207, EPlOGLG00000032209, EPlOGLG00000032210, EPlOGLG00000032211, EPlOGLG00000032212, EPlOGLG00000032213, EPlOGLG00000032214, EPlOGLG00000032215, EPlOGLG00000032216, EPlOGLG00000032217, EPlOGLG00000032218, EPlOGLG00000032219, EPlOGLG00000032220,
EPlOGLG00000032221, EPlOGLG00000032222, EPlOGLG00000032223, EPlOGLG00000032225, EPlOGLG00000032226, EPlOGLG00000032227, EPlOGLG00000032228, EPlOGLG00000032230, EPlOGLG00000032232, EPlOGLG00000032234, EPlOGLG00000032237, EPlOGLG00000032238, EPlOGLG00000032239, EPlOGLG00000032240, EPlOGLG00000032243, EPlOGLG00000032245, EPlOGLG00000032246, EPlOGLG00000032247, EPlOGLG00000032249, EPlOGLG00000032250, EPlOGLG00000032251, EPlOGLG00000032253, EPlOGLG00000032254, EPlOGLG00000032261, EPlOGLG00000032262,
EPlOGLG00000032264, EPlOGLG00000032265, EPlOGLG00000032268, EPlOGLG00000032269, EPlOGLG00000032274, EPlOGLG00000032278, EPlOGLG00000032279, EPlOGLG00000032284, EPlOGLG00000032285, EPlOGLG00000032289, EPlOGLG00000032291, EPlOGLG00000032292, EPlOGLG00000032294, EPlOGLG00000032296, EPlOGLG00000032297, EPlOGLG00000032299, EPlOGLG00000032301, EPlOGLG00000032302, EPlOGLG00000032303, EPlOGLG00000032304, EPlOGLG00000032305, EPlOGLG00000032306, EPlOGLG00000032308, EPlOGLG00000032309, EPlOGLG00000032310,
EPlOGLG00000032311, EPlOGLG00000032313, EPlOGLG00000032314, EPlOGLG00000032315, EPlOGLG00000032316, EPlOGLG00000032317, EPlOGLG00000032319, EPlOGLG00000032320, EPlOGLG00000032321, EPlOGLG00000032322, EPlOGLG00000032324, EPlOGLG00000032326, EPlOGLG00000032329, EPlOGLG00000032332, EPlOGLG00000032334, EPlOGLG00000032337, EPlOGLG00000032338, EPlOGLG00000032342, EPlOGLG00000032343, EPlOGLG00000032348, EPlOGLG00000032350, EPlOGLG00000032357, EPlOGLG00000032361, EPlOGLG00000032363, EPlOGLG00000032364,
EPlOGLG00000032368, EPlOGLG00000032373, EPlOGLG00000032375, EPlOGLG00000032381, EPlOGLG00000032390, EPlOGLG00000032396, EPlOGLG00000032400, EPlOGLG00000032415, EPlOGLG00000032416, EPlOGLG00000032430, EPlOGLG00000032444, EPlOGLG00000032484, EPlOGLG00000032485, EPlOGLG00000032516, EPlOGLG00000032543, EPlOGLG00000032544, EPlOGLG00000032548, EPlOGLG00000032549, EPlOGLG00000032553, EPlOGLG00000032560, EPlOGLG00000032588, EPlOGLG00000032589, EPlOGLG00000032591, EPlOGLG00000032597, EPlOGLG00000032598,
EPlOGLG00000032607, EPlOGLG00000032622, EPlOGLG00000032633, EPlOGLG00000032637, EPlOGLG00000032643, EPlOGLG00000032650, EPlOGLG00000032651, EPlOGLG00000032652, EPlOGLG00000032657, EPlOGLG00000032658, EPlOGLG00000032662, EPlOGLG00000032665, EPlOGLG00000032666, EPlOGLG00000032673, EPlOGLG00000032675, EPlOGLG00000032680, EPlOGLG00000032682, EPlOGLG00000032686, EPlOGLG00000032693, EPlOGLG00000032695, EPlOGLG00000032705, EPlOGLG00000032709, EPlOGLG00000032715, EPlOGLG00000032717, EPlOGLG00000032718,
EPlOGLG00000032721, EPlOGLG00000032723, EPlOGLG00000032725, EPlOGLG00000032733, EPlOGLG00000032740, EPlOGLG00000032743, EPlOGLG00000032744, EPlOGLG00000032748, EPlOGLG00000032758, EPlOGLG00000032764, EPlOGLG00000032767, EPlOGLG00000032770, EPlOGLG00000032773, EPlOGLG00000032776, EPlOGLG00000032779, EPlOGLG00000032797, EPlOGLG00000032798, EPlOGLG00000032808, EPlOGLG00000032809, EPlOGLG00000032811, EPlOGLG00000032812, EPlOGLG00000032814, EPlOGLG00000032851, EPlOGLG00000032917, EPlOGLG00000032966,
EPlOGLG00000032981, EPlOGLG00000032987, EPlOGLG00000032989, EPlOGLG00000033010, EPlOGLG00000033020, EPlOGLG00000033023, EPlOGLG00000033028, EPlOGLG00000033047, EPlOGLG00000033048, EPlOGLG00000033052, EPlOGLG00000033055, EPlOGLG00000033086, EPlOGLG00000033093, EPlOGLG00000033094, EPlOGLG00000033097, EPlOGLG00000033110, EPlOGLG00000033111, EPlOGLG00000033117, EPlOGLG00000033134, EPlOGLG00000033137, EPlOGLG00000033151, EPlOGLG00000033156, EPlOGLG00000033172, EPlOGLG00000033187, EPlOGLG00000033198,
EPlOGLG00000033199, EPlOGLG00000033208, EPlOGLG00000033215, EPlOGLG00000033226, EPlOGLG00000033232, EPlOGLG00000033254, EPlOGLG00000033256, EPlOGLG00000033271, EPlOGLG00000033285, EPlOGLG00000033291, EPlOGLG00000033297, EPlOGLG00000033298, EPlOGLG00000033307, EPlOGLG00000033310, EPlOGLG00000033346, EPlOGLG00000033363, EPlOGLG00000033366, EPlOGLG00000033369, EPlOGLG00000033375, EPlOGLG00000033377, EPlOGLG00000033378, EPlOGLG00000033379, EPlOGLG00000033381, EPlOGLG00000033382, EPlOGLG00000033393,
EPlOGLG00000033396, EPlOGLG00000033397, EPlOGLG00000033402, EPlOGLG00000033410, EPlOGLG00000033422, EPlOGLG00000033425, EPlOGLG00000033431, EPlOGLG00000033432, EPlOGLG00000033433, EPlOGLG00000033436, EPlOGLG00000033437, EPlOGLG00000033439, EPlOGLG00000033449, EPlOGLG00000033450, EPlOGLG00000033452, EPlOGLG00000033454, EPlOGLG00000033455, EPlOGLG00000033456, EPlOGLG00000033462, EPlOGLG00000033468, EPlOGLG00000033469, EPlOGLG00000033475, EPlOGLG00000033476, EPlOGLG00000033479, EPlOGLG00000033481
